Organism: Cylindrospermopsis raciborskii N8, genome GCF_018139025.1 (Cyanobacteriota); 10 of 12 orthologous groups of one pathway present.

- ModA, ABC-type molybdate transport system, periplasmic component (COG0725): J9B92_RS09240 (WP_050784592.1, 244 aa)
- ModB, ABC-type molybdate transport system, permease component (COG4149): J9B92_RS03755 (WP_057179096.1, 633 aa)
- MoaA, GTP 3',8-cyclase MoaA (COG2896; EC 4.1.99.22): J9B92_RS02790 (WP_057178756.1, 328 aa)
- MoaC, Molybdenum cofactor biosynthesis enzyme MoaC (COG0315; EC 4.6.1.17): J9B92_RS00040 (WP_057176972.1, 164 aa)
- MoaE, Molybdopterin synthase catalytic subunit MoaE (COG0314; EC 2.8.1.12): J9B92_RS15400 (WP_057178545.1, 161 aa)
- MoaD, Molybdopterin synthase sulfur carrier subunit MoaD (COG1977; EC 2.8.1.12): J9B92_RS10735 (WP_057177371.1, 91 aa), J9B92_RS10745 (WP_057177373.1, 86 aa)
- MobA, Molybdopterin-guanine dinucleotide biosynthesis protein A (COG0746; EC 2.7.7.77): J9B92_RS01080 (WP_187705787.1, 198 aa)
- ThiF, Molybdopterin biosynthesis adenylyltransferase (COG0476; EC 2.7.7.80): J9B92_RS03085 (WP_211942142.1, 390 aa), J9B92_RS05400 (WP_006278569.1, 259 aa)
- MoeA, Molybdopterin Mo-transferase (COG0303; EC 2.10.1.1): J9B92_RS17130 (WP_211942002.1, 422 aa)
- MoaB, Molybdopterin adenylyltransferase MoaB/MogA (COG0521; EC 2.7.7.75): J9B92_RS07065 (WP_057178376.1, 167 aa)
Not found in this genome: ModC (COG4148), MobB (COG1763)

Pathway or system: Molybdopterin biosynthesis.
